Organism: Haloarcula rubripromontorii. Proteins placed by automatic annotation (unreviewed entries).

Sub-pathway: NAD(+) from deamido-NAD(+) (ammonia route)
Step 1 of 1: NAD(+) synthase (EC 6.3.1.5). Genes: AMS69_14760 (A0A0M9AIB6), nadE (AMS69_03165, A0A0N0BQ46)
  deamido-NAD(+) + NH4(+) + ATP = AMP + diphosphate + NAD(+) + H(+) [RHEA:21188]

Sub-pathway: NAD(+) from nicotinamide D-ribonucleotide
Step 1 of 1: nicotinamide-nucleotide adenylyltransferase (EC 2.7.7.1). Genes: AMS69_07315 (A0A0M9AK94)
  beta-nicotinamide D-ribonucleotide + ATP + H(+) = diphosphate + NAD(+) [RHEA:21360]

Sub-pathway: quinolinate from iminoaspartate
Step 1 of 1: quinolinate synthase (EC 2.5.1.72). Genes: nadA (AMS69_01110, A0A0M9AMG5)
  iminosuccinate + dihydroxyacetone phosphate = quinolinate + phosphate + 2 H2O + H(+) [RHEA:25888]

Sub-pathway: nicotinate D-ribonucleotide from quinolinate
Step 1 of 1: nicotinate-nucleotide diphosphorylase (carboxylating) (EC 2.4.2.19). Genes: AMS69_01120 (A0A0N0U9S5)
  nicotinate beta-D-ribonucleotide + CO2 + diphosphate = quinolinate + 5-phospho-alpha-D-ribose 1-diphosphate + 2 H(+) [RHEA:12733]

Not placed at a step:
Other members. Genes: AMS69_01115 (A0A0M9ALI4)

Pathway: NAD(+) biosynthesis (cofactor biosynthesis) in Haloarcula rubripromontorii.
